Organism: Nocardioides cavernae. Proteins placed by automatic annotation (unreviewed entries).

Sub-pathway: D-xylulose 5-phosphate from L-arabinose (bacterial route)
Step 1 of 3: L-arabinose isomerase (EC 5.3.1.4). Genes: araA (F4692_001825, A0A7Y9H2D8)
  beta-L-arabinopyranose = L-ribulose [RHEA:14821]
Step 2 of 3: ribulokinase (EC 2.7.1.16). Genes: araB (F4692_001823, A0A7Y9H2L4)
  D-ribulose + ATP = D-ribulose 5-phosphate + ADP + H(+) [RHEA:17601]
  L-ribulose + ATP = L-ribulose 5-phosphate + ADP + H(+) [RHEA:22072]

Pathway: L-arabinose degradation via L-ribulose (carbohydrate degradation) in Nocardioides cavernae.
